Biotin metabolism - Candidatus Westeberhardia cardiocondylae
KEGG pathway wca00780
Organism: Candidatus Westeberhardia cardiocondylae (Prokaryotes > Bacteria > Enterobacteria > Westeberhardia)
Genes are placed on KEGG's reference pathway by orthology. The organism may not use every step.
Only part of this genome's gene assignments is listed here.
Class: Metabolism > Metabolism of cofactors and vitamins

[Pimeloyl-ACP biosynthesis, BioC-BioH pathway, malonyl-ACP => pimeloyl-ACP (module M00572, partly present)]
Step 1: Malonyl-[acyl-carrier protein] => Malonyl-[acp] methyl ester. Reaction R09543.
Step 2: Malonyl-[acp] methyl ester => 3-Ketoglutaryl-[acp] methyl ester. Malonyl-[acp] methyl ester + Malonyl-[acyl-carrier protein] <=> 3-Ketoglutaryl-[acp] methyl ester + CO2 + Acyl-carrier protein (R10115, EC 2.3.1.41). Catalysed by 3-oxoacyl-[acyl-carrier-protein] synthase I: fabB (WEOB_384).
Step 3: 3-Ketoglutaryl-[acp] methyl ester => 3-Hydroxyglutaryl-[acp] methyl ester. 3-Ketoglutaryl-[acp] methyl ester + NADPH + H+ <=> 3-Hydroxyglutaryl-[acp] methyl ester + NADP+ (R10116, EC 1.1.1.100). Catalysed by 3-oxoacyl-[acyl-carrier protein] reductase: fabG (WEOB_234).
Step 4: 3-Hydroxyglutaryl-[acp] methyl ester => Enoylglutaryl-[acp] methyl ester. 3-Hydroxyglutaryl-[acp] methyl ester <=> Enoylglutaryl-[acp] methyl ester + H2O (R10117, EC 4.2.1.59). Catalysed by 3-hydroxyacyl-[acyl-carrier-protein] dehydratase: fabZ (WEOB_361).
Step 5: Enoylglutaryl-[acp] methyl ester => Glutaryl-[acp] methyl ester. Enoylglutaryl-[acp] methyl ester + NADPH + H+ <=> Glutaryl-[acp] methyl ester + NADP+ (R10118, EC 1.3.1.10). Catalysed by enoyl-[acyl-carrier protein] reductase I: fabI (WEOB_259).
Step 6: Glutaryl-[acp] methyl ester => 3-Ketopimeloyl-[acp] methyl ester. Glutaryl-[acp] methyl ester + Malonyl-[acyl-carrier protein] <=> 3-Ketopimeloyl-[acp] methyl ester + CO2 + Acyl-carrier protein (R10119, EC 2.3.1.41). Catalysed by 3-oxoacyl-[acyl-carrier-protein] synthase I: fabB.
Step 7: 3-Ketopimeloyl-[acp] methyl ester => 3-Hydroxypimeloyl-[acp] methyl ester. 3-Ketopimeloyl-[acp] methyl ester + NADPH + H+ <=> 3-Hydroxypimeloyl-[acp] methyl ester + NADP+ (R10120, EC 1.1.1.100). Catalysed by 3-oxoacyl-[acyl-carrier protein] reductase: fabG.
Step 8: 3-Hydroxypimeloyl-[acp] methyl ester => Enoylpimeloyl-[acp] methyl ester. 3-Hydroxypimeloyl-[acp] methyl ester <=> Enoylpimeloyl-[acp] methyl ester + H2O (R10121, EC 4.2.1.59). Catalysed by 3-hydroxyacyl-[acyl-carrier-protein] dehydratase: fabZ.
Step 9: Enoylpimeloyl-[acp] methyl ester => Pimeloyl-[acyl-carrier protein] methyl ester. Enoylpimeloyl-[acp] methyl ester + NADPH + H+ <=> Pimeloyl-[acyl-carrier protein] methyl ester + NADP+ (R10122, EC 1.3.1.10). Catalysed by enoyl-[acyl-carrier protein] reductase I: fabI.
Step 10: Pimeloyl-[acyl-carrier protein] methyl ester => Pimeloyl-[acyl-carrier protein]. Reaction R09725.

[Further reactions]
  Biotin => Biotinyl-5'-AMP. ATP + Biotin <=> Diphosphate + Biotinyl-5'-AMP (R01074, EC 6.3.4.15). Catalysed by BirA family transcriptional regulator, biotin operon repressor / biotin---[acetyl-CoA-carboxylase] ligase: birA (WEOB_035).
  Biotinyl-5'-AMP => Holo-[carboxylase]. Biotinyl-5'-AMP + Apo-[carboxylase] <=> AMP + Holo-[carboxylase] (R05145, EC 6.3.4.15). Catalysed by BirA family transcriptional regulator, biotin operon repressor / biotin---[acetyl-CoA-carboxylase] ligase: birA.
